Organism: Anaerovirgula multivorans. Proteins placed by automatic annotation (unreviewed entries).

Member: N-acetylmuramic acid 6-phosphate etherase (EC 4.2.1.126). Genes: murQ (SAMN05446037_1013102, A0A239FN07)
  N-acetyl-D-muramate 6-phosphate + H2O = N-acetyl-D-glucosamine 6-phosphate + (R)-lactate [RHEA:26410]

Pathway: N-acetylmuramate degradation (amino-sugar metabolism) in Anaerovirgula multivorans.
